Pathway: C5-Branched dibasic acid metabolism - Buchananella felis
KEGG pathway bfy00660
Organism: Buchananella felis (Prokaryotes > Bacteria > Actinomycetota > Buchananella)
Derived from the reference map by orthology, which does not show that the pathway is active here.
Only part of this genome's gene assignments is listed here.
Class: Metabolism > Carbohydrate metabolism

## Reactions
(R)-2-Methylmalate <=> 2-Methylmaleate. (R)-2-Methylmalate <=> 2-Methylmaleate + H2O (R03896, EC 4.2.1.35). Catalysed by 3-isopropylmalate/(R)-2-methylmalate dehydratase large subunit: leuC (ABYF36_07095); 3-isopropylmalate/(R)-2-methylmalate dehydratase small subunit: leuD (ABYF36_07100).
2-Methylmaleate <=> D-erythro-3-Methylmalate. 2-Methylmaleate + H2O <=> D-erythro-3-Methylmalate (R03898, EC 4.2.1.35). Catalysed by 3-isopropylmalate/(R)-2-methylmalate dehydratase large subunit: leuC; 3-isopropylmalate/(R)-2-methylmalate dehydratase small subunit: leuD.
Pyruvate => (S)-2-Acetolactate. (S)-2-Acetolactate + CO2 <=> 2 Pyruvate (R00226, EC 2.2.1.6). Catalysed by acetolactate synthase I/III small subunit: ilvN (ABYF36_06985).
Itaconate <=> Itaconyl-CoA. ATP + Itaconate + CoA <=> ADP + Orthophosphate + Itaconyl-CoA (R02404, EC 6.2.1.5). Catalysed by succinyl-CoA synthetase alpha subunit: sucD (ABYF36_06350); succinyl-CoA synthetase beta subunit: sucC (ABYF36_06345).
